Hopanoid biosynthesis in Adhaeretor mobilis

Class: Secondary metabolite biosynthesis. Proteins placed by automatic annotation (unreviewed entries).

Other members. Genes: shc (HG15A2_44900, A0A517N2B6)
